Coenzyme F420 biosynthesis in Labedaea rhizosphaerae

Class: Cofactor biosynthesis. Proteins placed by automatic annotation (unreviewed entries).

Member: phosphoenolpyruvate guanylyltransferase (EC 2.7.7.105). Genes: fbiD (EV186_103457, A0A4R6SD00)
  phosphoenolpyruvate + GTP + H(+) = enolpyruvoyl-2-diphospho-5'-guanosine + diphosphate [RHEA:30519]
